EMBL GEMs Gelidibacter mesophilus DSM 14095: Exchange and demand reactions
Organism: Gelidibacter mesophilus DSM 14095
136 reactions.

Boundary reactions, extracellular space, both ways: D-Glucose; H2O; 1,4-alpha-D-glucan; H+; 2-Phosphoglycolate; L-Leucine; 4-Hydroxybenzaldehyde; 4-Hydroxybenzoate; L-Alanine; Chloride; L-Arabinose; L Arabinitol; 4-Aminobutanoate; Acetaldehyde; Acetate; Phosphate; Adenosine; Ammonium; L-Malate; D-Alanyl-D-alanine; L-Asparagine; D-Alanine; L-Glutamine; Glycine; L-Arginine; Allantoin; Cys-Gly; Maltose; Amylose (n=300 repeat units, alpha-1,4-glc); D Arabinose; Fe3+; L-Lysine; Ornithine; L-Aspartate; Arsenite; Arsenate; Potassium; L-Proline; Methanol; Butanol; Butyrate (n-C4:0); Benzaldehyde; Benzoate; Calcium; Catechol; Choline sulfate; Citrate; Magnesium; Mn2+; Co2+; Zinc; Succinate; Formate; Oxalate; CO2; Cu2+; O2; L-Glutamate; Cytidine; Deoxyadenosine; Deoxycytidine; 2-Dehydro-3-deoxy-D-gluconate; Dimethyl sulfide; Dimethyl sulfoxide; D-Serine; Deoxyuridine; Ethanolamine; Ethanol; H2; Fe2+; L-Fucose; D-Glucose 1-phosphate; Sn-Glycero-3-phosphoethanolamine; Glycerophosphoglycerol; D-Galactose; Galactomannan(n=4 repeat units mannose, alpha-1,4 man); Galactomannan (n=600 repeat units mannose, alpha-1,4 man); Galactomannan(n=6 repeat units mannose, alpha-1,4 man); Galactitol; Reduced glutathione; D-Gluconate; D-Glucuronate; Beta-1,3/1,4-glucan (Barley, n=6, Glc beta1->3,4 Glc); Beta-1,3/1,4-glucan (Barley, n=4, Glc beta1->3,4 Glc); Glycerol 3-phosphate; Glycine betaine; Glycolate; Glycogen (n=1500 repeat units) (glc alpha 1,4/6 glc); Glycerol; Oxidized glutathione; Hydrogen peroxide; Guanine; Hydrogen sulfide; Protoheme; 4-Hydroxyphenylacetate; Hypoxanthine; Isobutyrate; L-Isoleucine; Myo-Inositol; KDO(2)-lipid IV(A); Lactose; L-alanine-D-glutamate; L-alanine-L-glutamate; KDO(2)-lipid (A); L-Lactate; Laminaribiose; Laminarin (n=30 repeat units, beta -1,3 glc); Maltoheptaose; Melibiose; Undecaprenyl diphosphate; NMN; Nitrite; Nitrate; Uridine; Undecaprenyl diphosphate galactose-rhamnose-mannose-abequose-acetyl; (R)-Pantothenate; Propionate (n-C3:0); 1-Propanol; L-Prolinylglycine; Putrescine; Pyridoxine; Pyruvate; Sulfate; L-Valine; UDPgalactose; Urea; Sulfur; Thiamin; Thymidine; Toluene; Thiosulfate; Undecaprenyl phosphate; Xanthine.
Boundary reactions, cytosol, leaves the system: 5'-deoxyribose; Lipoate (protein bound); Siroheme.